S phase

Organism: Glycine max
Source: Plant Reactome R-GMA-9675781; GO: mitotic S phase (GO:0000084)

Inferred computationally, by protein orthology, from the curated rice pathway; names of forms and residue numbers follow that pathway's proteins.

Parent pathway: Mitosis
Contains the pathways:
- Synthesis of DNA

Genes (sub-pathways included) (57): FEN1, GLYMA_04G246800, GLYMA_07G238500, GLYMA_09G169100, GLYMA_11G193100, GLYMA_13G084200, GLYMA_13G268300, GLYMA_14G009500, GLYMA_15G135000, LOC100306641, LOC100775926, LOC100777346, LOC100778329, LOC100779483, LOC100780072, LOC100780528, LOC100780798, LOC100781364, LOC100782586, LOC100782652, LOC100783155, LOC100784116, LOC100784291, LOC100787290, LOC100788329, LOC100790070, LOC100790648, LOC100791302, LOC100792878, LOC100794021, LOC100795306, LOC100795461, LOC100797609, LOC100797769, LOC100798779, LOC100799415, LOC100799441, LOC100799459, LOC100799874, LOC100800649, LOC100802809, LOC100802903, LOC100805231, LOC100805788, LOC100805951, LOC100806321, LOC100807039, LOC100811545, LOC100811639, LOC100812372, LOC100813006, LOC100814216, LOC100816023, LOC100817379, LOC100817651, LOC548079, POLD1